A KEGG organism pathway
Organism: Enterobacter asburiae L1 (Prokaryotes > Bacteria > Enterobacteria > Enterobacter)
Derived from the reference map by orthology, which does not show that the pathway is active here.

Reaction sequence 1
Step 1: 3,4-Dihydroxyphenylacetate <=> 2-Hydroxy-5-carboxymethylmuconate semialdehyde. 3,4-Dihydroxyphenylacetate + Oxygen <=> 2-Hydroxy-5-carboxymethylmuconate semialdehyde (R03303, EC 1.13.11.15). Catalysed by 3,4-dihydroxyphenylacetate 2,3-dioxygenase: DI57_15590.
Step 2: 2-Hydroxy-5-carboxymethylmuconate semialdehyde <=> 5-Carboxymethyl-2-hydroxymuconate. 2-Hydroxy-5-carboxymethylmuconate semialdehyde + NAD+ + H2O <=> 5-Carboxymethyl-2-hydroxymuconate + NADH + H+ (R04418, EC 1.2.1.60). Catalysed by 5-carboxymethyl-2-hydroxymuconic-semialdehyde dehydrogenase: DI57_15585.
Step 3: 5-Carboxymethyl-2-hydroxymuconate <=> 5-Carboxy-2-oxohept-3-enedioate (R04379, EC 5.3.3.10). Catalysed by 5-carboxymethyl-2-hydroxymuconate isomerase: DI57_15595.
Step 4: 5-Carboxy-2-oxohept-3-enedioate => 2-Hydroxyhepta-2,4-dienedioate. 5-Carboxy-2-oxohept-3-enedioate <=> 2-Hydroxyhepta-2,4-dienedioate + CO2 (R04380, EC 4.1.1.68). Catalysed by 5-oxopent-3-ene-1,2,5-tricarboxylate decarboxylase / 2-hydroxyhepta-2,4-diene-1,7-dioate isomerase: DI57_15580.
Step 5: 2-Hydroxyhepta-2,4-dienedioate <=> 2-Oxohept-3-enedioate. 2-Oxohept-3-enedioate <=> 2-Hydroxyhepta-2,4-dienedioate (R04134, EC 5.3.3.-). Catalysed by 5-oxopent-3-ene-1,2,5-tricarboxylate decarboxylase / 2-hydroxyhepta-2,4-diene-1,7-dioate isomerase: DI57_15580.

Further reactions
* L-Tyrosine <=> 3-(4-Hydroxyphenyl)pyruvate. L-Tyrosine + 2-Oxoglutarate <=> 3-(4-Hydroxyphenyl)pyruvate + L-Glutamate (R00734, EC 2.6.1.1, 2.6.1.57, 2.6.1.9). Catalysed by aspartate aminotransferase: DI57_11150; histidinol-phosphate aminotransferase: DI57_04730; aromatic-amino-acid transaminase: DI57_16965.
* 3,4-Dihydroxyphenylacetaldehyde => 3,4-Dihydroxyphenylacetate. 3,4-Dihydroxyphenylacetaldehyde + NAD+ + H2O <=> 3,4-Dihydroxyphenylacetate + NADH + H+ (R03300, EC 1.2.1.39). Catalysed by phenylacetaldehyde dehydrogenase: DI57_08575.
* 3,4-Dihydroxyphenylacetate => Homovanillate. S-Adenosyl-L-methionine + 3,4-Dihydroxyphenylacetate <=> S-Adenosyl-L-homocysteine + Homovanillate (R03304, EC 2.1.1.6). Catalysed by catechol O-methyltransferase: DI57_08215.
* Tyramine => 4-Hydroxyphenylacetaldehyde. Tyramine + H2O + Oxygen <=> 4-Hydroxyphenylacetaldehyde + Ammonia + Hydrogen peroxide (R02382, EC 1.4.3.21). Catalysed by primary-amine oxidase: tynA (DI57_08545).
* 4-Hydroxyphenylacetaldehyde <=> 4-Hydroxyphenylacetate. 4-Hydroxyphenylacetaldehyde + NAD+ + H2O <=> 4-Hydroxyphenylacetate + NADH + H+ (R02695, EC 1.2.1.39). Catalysed by phenylacetaldehyde dehydrogenase: DI57_08575.
* 4-Hydroxyphenylacetate => 3,4-Dihydroxyphenylacetate. 4-Hydroxyphenylacetate + Oxygen + NADH + H+ <=> 3,4-Dihydroxyphenylacetate + NAD+ + H2O (R02698, EC 1.14.14.9). Catalysed by 4-hydroxyphenylacetate 3-monooxygenase: DI57_15620; flavin reductase (NADH): hpaC (DI57_15625).
* 2-Hydroxyhepta-2,4-dienedioate => 2,4-Dihydroxyhept-2-enedioate. 2-Hydroxyhepta-2,4-dienedioate + H2O <=> 2,4-Dihydroxyhept-2-enedioate (R06897, EC 4.2.1.-). Catalysed by 2-oxo-hept-3-ene-1,7-dioate hydratase: DI57_15600.
* 2,4-Dihydroxyhept-2-enedioate => Succinate semialdehyde. Succinate semialdehyde + Pyruvate <=> 2,4-Dihydroxyhept-2-enedioate (R01647, EC 4.1.2.52). Catalysed by 4-hydroxy-2-oxoheptanedioate aldolase: DI57_15605.
* Succinate semialdehyde => Succinate. Succinate semialdehyde + NAD+ + H2O <=> Succinate + NADH + H+ (R00713, EC 1.2.1.16). Catalysed by succinate-semialdehyde dehydrogenase / glutarate-semialdehyde dehydrogenase: DI57_15665, gabD (DI57_20790).
* Succinate semialdehyde => Succinate. Succinate semialdehyde + NADP+ + H2O <=> Succinate + NADPH + H+ (R00714, EC 1.2.1.16, 1.2.1.79). Catalysed by succinate-semialdehyde dehydrogenase / glutarate-semialdehyde dehydrogenase: DI57_15665, gabD.
* 2-Oxohept-3-enedioate => 2,4-Dihydroxyhept-2-enedioate. 2-Oxohept-3-enedioate + H2O <=> 2,4-Dihydroxyhept-2-enedioate (R04132, EC 4.2.1.-). Catalysed by 2-oxo-hept-3-ene-1,7-dioate hydratase: DI57_15600.
* Dopamine => 3,4-Dihydroxyphenylacetaldehyde. Dopamine + H2O + Oxygen <=> 3,4-Dihydroxyphenylacetaldehyde + Ammonia + Hydrogen peroxide (R04300, EC 1.4.3.21). Catalysed by primary-amine oxidase: tynA.
* Dopamine => 3-Methoxytyramine. S-Adenosyl-L-methionine + Dopamine <=> S-Adenosyl-L-homocysteine + 3-Methoxytyramine (R04301, EC 2.1.1.6). Catalysed by catechol O-methyltransferase: DI57_08215.
* 3,4-Dihydroxymandelate <=> 3-Methoxy-4-hydroxymandelate. S-Adenosyl-L-methionine + 3,4-Dihydroxymandelate <=> S-Adenosyl-L-homocysteine + 3-Methoxy-4-hydroxymandelate (R04887, EC 2.1.1.6). Catalysed by catechol O-methyltransferase: DI57_08215.
* L-Noradrenaline => L-Normetanephrine. S-Adenosyl-L-methionine + L-Noradrenaline <=> S-Adenosyl-L-homocysteine + L-Normetanephrine (R02534, EC 2.1.1.6). Catalysed by catechol O-methyltransferase: DI57_08215.
* L-Adrenaline => L-Metanephrine. S-Adenosyl-L-methionine + L-Adrenaline <=> S-Adenosyl-L-homocysteine + L-Metanephrine (R02920, EC 2.1.1.6). Catalysed by catechol O-methyltransferase: DI57_08215.
* 3-Hydroxyphenylacetate => 3,4-Dihydroxyphenylacetate. 3-Hydroxyphenylacetate + Oxygen + NADH + H+ <=> 3,4-Dihydroxyphenylacetate + NAD+ + H2O (R03299, EC 1.14.14.9). Catalysed by 4-hydroxyphenylacetate 3-monooxygenase: DI57_15620; flavin reductase (NADH): hpaC.
* 3,4-Dihydroxyphenylethyleneglycol <=> 3,4-Dihydroxymandelaldehyde. 3,4-Dihydroxyphenylethyleneglycol + NAD+ <=> 3,4-Dihydroxymandelaldehyde + NADH + H+ (R04880, EC 1.1.1.1). Catalysed by S-(hydroxymethyl)glutathione dehydrogenase / alcohol dehydrogenase: DI57_08085; acetaldehyde dehydrogenase / alcohol dehydrogenase: DI57_06345; alcohol dehydrogenase, propanol-preferring: adhP (DI57_07310).
* 3,4-Dihydroxyphenylethyleneglycol => 3-Methoxy-4-hydroxyphenylethyleneglycol. S-Adenosyl-L-methionine + 3,4-Dihydroxyphenylethyleneglycol <=> S-Adenosyl-L-homocysteine + 3-Methoxy-4-hydroxyphenylethyleneglycol (R04881, EC 2.1.1.6). Catalysed by catechol O-methyltransferase: DI57_08215.

The pathway described above: Tyrosine metabolism - Enterobacter asburiae L1
KEGG pathway eau00350
Class: Metabolism > Amino acid metabolism

Modules complete in this genome
* Homoprotocatechuate degradation, homoprotocatechuate => 2-oxohept-3-enedioate (M00533)
